Beta oxidation of di-unsaturated fatty acids (n-6) (peroxisomal) in Esox lucius
Subsystem of 8010 (GEMsforTrophicLevels), a genome-scale metabolic model of Esox lucius. It holds 19 reactions and 11 genes.

reaction | equation | compartment | EC | gene rule | PMID
HMR_3301 | linoleoyl-CoA + O2 -> H2O2 + trans,cis,cis-2,9,12-octadecatrienoyl-CoA | peroxisome | 1.3.3.6 | acox1 or acox3 | 8973539, 10407780, 11356167
HMR_3302 | H2O + trans,cis,cis-2,9,12-octadecatrienoyl-CoA -> (3S)-3-hydroxylinoleoyl-CoA | peroxisome | 4.2.1.17 | hadhab and eci2 and ehhadh and eci1 | 9920399, 10407780, 7923814, 9568246
HMR_3304 | (3S)-3-hydroxylinoleoyl-CoA + NAD+ -> 3-oxolinoleoyl-CoA + H+ + NADH | peroxisome | 1.1.1.35, 1.1.1.211 | acaa1 and ehhadh and hsd17b4 | 7846063
HMR_3305 | 3-oxolinoleoyl-CoA + CoA -> acetyl-CoA + cis,cis-palmito-7,10-dienoyl-CoA | peroxisome | 2.3.1.16 | acaa1 and myo5b | 10407780, 9920399, 7923814, 9568246
HMR_3306 | cis,cis-palmito-7,10-dienoyl-CoA + O2 -> H2O2 + trans,cis,cis-2,7,10-hexadecatrienoyl-CoA | peroxisome | 1.3.3.6 | acox1 or acox3 | 8973539, 10407780, 11356167
HMR_3307 | H2O + trans,cis,cis-2,7,10-hexadecatrienoyl-CoA -> (3S)-3-hydroxy-cis,cis-palmito-7,10-dienoyl-CoA | peroxisome | 4.2.1.17 | hadhab and eci2 and ehhadh and eci1 | 9920399, 9568246, 7923814, 10407780, 7775433
HMR_3309 | (3S)-3-hydroxy-cis,cis-palmito-7,10-dienoyl-CoA + NAD+ -> 3-oxo-cis,cis-7,10-hexadecadienoyl-CoA + H+ + NADH | peroxisome | 1.1.1.35, 1.1.1.211 | acaa1 and ehhadh and hsd17b4 | 10407780, 7775433
HMR_3310 | 3-oxo-cis,cis-7,10-hexadecadienoyl-CoA + CoA -> acetyl-CoA + cis,cis-myristo-5,8-dienoyl-CoA | peroxisome | 2.3.1.16 | acaa1 and myo5b | 10407780, 9568246, 7923814, 9920399, 7775433
HMR_3311 | cis,cis-myristo-5,8-dienoyl-CoA + O2 -> H2O2 + trans-2-cis,cis-5,8-tetradecatrienoyl-CoA | peroxisome | 1.3.3.6 | acox1 or acox3 | 8973539, 10407780, 11356167
HMR_3312 | H2O + trans-2-cis,cis-5,8-tetradecatrienoyl-CoA -> 3(S)-hydroxy-(5Z,8Z)-tetradecadienoyl-CoA | peroxisome | 4.2.1.17 | hadhab and eci2 and ehhadh and eci1 | 9920399, 10407780, 7923814, 9568246
HMR_3314 | 3(S)-hydroxy-(5Z,8Z)-tetradecadienoyl-CoA + NAD+ -> 3-oxo-cis,cis-5,8-tetradecadienoyl-CoA + H+ + NADH | peroxisome | 1.1.1.35, 1.1.1.211 | acaa1 and ehhadh and hsd17b4 | 11451959
HMR_3315 | 3-oxo-cis,cis-5,8-tetradecadienoyl-CoA + CoA -> acetyl-CoA + cis,cis-3,6-dodecadienoyl-CoA | peroxisome | 2.3.1.16 | acaa1 and myo5b | 10407780, 9920399, 7923814, 9568246
HMR_3316 | cis,cis-3,6-dodecadienoyl-CoA -> trans,cis-lauro-2,6-dienoyl-CoA | peroxisome | 5.3.3.8 | hadhab and eci2 and ehhadh and eci1 | 10407780
HMR_3317 | H2O + trans,cis-lauro-2,6-dienoyl-CoA -> (3S)-3-hydroxydodec-cis-6-enoyl-CoA | peroxisome | 4.2.1.17 | hadhab and eci2 and ehhadh and eci1 | 9920399, 10407780, 7923814, 9568246
HMR_3319 | (3S)-3-hydroxydodec-cis-6-enoyl-CoA + NAD+ -> 3-oxolaur-6-cis-enoyl-CoA + H+ + NADH | peroxisome | 1.1.1.35, 1.1.1.211 | acaa1 and ehhadh and hsd17b4 | -
HMR_3320 | 3-oxolaur-6-cis-enoyl-CoA + CoA -> 4-cis-decenoyl-CoA + acetyl-CoA | peroxisome | 2.3.1.16 | acaa1 and myo5b | 7923814, 9920399, 10407780, 9568246
Acyl Coenzyme A Oxidase | 4-cis-decenoyl-CoA -> 2-trans-4-cis-decadienoyl-CoA + 2 H+ | peroxisome | 1.3.3.6 | acox1 or acox3 | 8973539, 10407780, 11356167
2, 4-Dienoyl Coenzyme A Reductase (NADPH) | 2-trans-4-cis-decadienoyl-CoA + H+ + NADH -> NAD+ + trans-3-decenoyl-CoA | peroxisome | 1.3.1.34 | decr1 or decr2 | 7775433, 11356164
HMR_3323 | (2E)-decenoyl-CoA <-> trans-3-decenoyl-CoA | peroxisome | 5.3.3.8 | hadhab and eci2 and ehhadh and eci1 | -

Genes: acox1, acox3, hadhab, eci2, ehhadh, eci1, acaa1, hsd17b4, myo5b, decr1, decr2